# Tetracycline biosynthesis - Streptomyces ficellus
KEGG pathway sfic00253
Organism: Streptomyces ficellus (Prokaryotes > Bacteria > Actinomycetota > Streptomyces)
Genes are placed on KEGG's reference pathway by orthology. The organism may not use every step.
Class: Metabolism > Metabolism of terpenoids and polyketides

Reactions
* Malonyl-CoA + Malonamoyl-[acyl-carrier protein] => 18-Carbamoyl-3,5,7,9,11,13,15,17-octaoxooctadecanoyl-[acp]. Malonamoyl-[acyl-carrier protein] + 8 Malonyl-CoA <=> 18-Carbamoyl-3,5,7,9,11,13,15,17-octaoxooctadecanoyl-[acp] + 8 CO2 + 8 CoA (R11516, EC 2.3.1.260). Catalysed by minimal PKS ketosynthase (KS/KS alpha): EIZ62_03850; minimal PKS chain-length factor (CLF/KS beta): EIZ62_03845; minimal PKS acyl carrier protein: EIZ62_03840.
* 18-Carbamoyl-3,5,7,9,11,13,15,17-octaoxooctadecanoyl-[acp] => C-9 Reduced nonaketamide. 18-Carbamoyl-3,5,7,9,11,13,15,17-octaoxooctadecanoyl-[acp] + NADPH + H+ <=> C-9 Reduced nonaketamide + NADP+ (R06642, EC 1.1.1.-). Catalysed by ketoreductase: EIZ62_04115.

Modules complete in this genome
* Type II polyketide backbone biosynthesis, acyl-CoA + malonyl-CoA => polyketide (M00778)
